A KEGG organism pathway
Organism: Macaca fascicularis (crab-eating macaque) (Eukaryotes > Animals > Mammals > Primates)
Projected from a reference pathway through KEGG orthologs, so not all of it need apply to this organism.

[Reaction sequence 1]
1. Acetyl-CoA <=> Acetoacetyl-CoA. 2 Acetyl-CoA <=> CoA + Acetoacetyl-CoA (R00238, EC 2.3.1.9). Catalysed by acetyl-CoA C-acetyltransferase: ACAT2 (101865659), ACAT1 (102134087), 102123542.
2. Acetoacetyl-CoA + Acetyl-CoA => (S)-3-Hydroxy-3-methylglutaryl-CoA. (S)-3-Hydroxy-3-methylglutaryl-CoA + CoA <=> Acetyl-CoA + H2O + Acetoacetyl-CoA (R01978, EC 2.3.3.10). Catalysed by hydroxymethylglutaryl-CoA synthase: HMGCS2 (102127429), HMGCS1 (101926043).
3. (S)-3-Hydroxy-3-methylglutaryl-CoA => (R)-Mevalonate. (R)-Mevalonate + CoA + 2 NADP+ <=> (S)-3-Hydroxy-3-methylglutaryl-CoA + 2 NADPH + 2 H+ (R02082, EC 1.1.1.34). Catalysed by hydroxymethylglutaryl-CoA reductase (NADPH): HMGCR (101926249).
4. (R)-Mevalonate => (R)-5-Phosphomevalonate. ATP + (R)-Mevalonate <=> ADP + (R)-5-Phosphomevalonate (R02245, EC 2.7.1.36). Catalysed by mevalonate kinase: MVK (102125355).
5. (R)-5-Phosphomevalonate => (R)-5-Diphosphomevalonate. ATP + (R)-5-Phosphomevalonate <=> ADP + (R)-5-Diphosphomevalonate (R03245, EC 2.7.4.2). Catalysed by phosphomevalonate kinase: PMVK (102144963).
6. (R)-5-Diphosphomevalonate => Isopentenyl diphosphate. ATP + (R)-5-Diphosphomevalonate <=> ADP + Orthophosphate + Isopentenyl diphosphate + CO2 (R01121, EC 4.1.1.33). Catalysed by diphosphomevalonate decarboxylase: MVD (102144157).
7. Isopentenyl diphosphate <=> Dimethylallyl diphosphate (R01123, EC 5.3.3.2). Catalysed by isopentenyl-diphosphate Delta-isomerase: IDI1 (101864943), 123566888.

[Reaction sequence 2]
1. Dimethylallyl diphosphate + Isopentenyl diphosphate => Geranyl diphosphate. Dimethylallyl diphosphate + Isopentenyl diphosphate <=> Diphosphate + Geranyl diphosphate (R01658, EC 2.5.1.1). Catalysed by farnesyl diphosphate synthase: FDPS (101865059), 102119088, 102132328; geranylgeranyl diphosphate synthase, type III: GGPS1 (102115535).
2. Geranyl diphosphate + Isopentenyl diphosphate => trans,trans-Farnesyl diphosphate. Geranyl diphosphate + Isopentenyl diphosphate <=> Diphosphate + trans,trans-Farnesyl diphosphate (R02003, EC 2.5.1.10). Catalysed by farnesyl diphosphate synthase: FDPS, 102119088, 102132328; geranylgeranyl diphosphate synthase, type III: GGPS1.
3. trans,trans-Farnesyl diphosphate + Isopentenyl diphosphate => Geranylgeranyl diphosphate. trans,trans-Farnesyl diphosphate + Isopentenyl diphosphate <=> Diphosphate + Geranylgeranyl diphosphate (R02061, EC 2.5.1.29). Catalysed by geranylgeranyl diphosphate synthase, type III: GGPS1.

[Further reactions]
- trans,trans-Farnesyl diphosphate => ditrans,polycis-Polyprenyl diphosphate. trans,trans-Farnesyl diphosphate + n Isopentenyl diphosphate <=> ditrans,polycis-Polyprenyl diphosphate + n Diphosphate (R05556, EC 2.5.1.87). Catalysed by ditrans,polycis-polyprenyl diphosphate synthase: DHDDS (101926129); dehydrodolichyl diphosphate syntase complex subunit NUS1: NUS1 (102126512).
- trans,trans-Farnesyl diphosphate => all-trans-Decaprenyl diphosphate. trans,trans-Farnesyl diphosphate + 7 Isopentenyl diphosphate <=> all-trans-Decaprenyl diphosphate + 7 Diphosphate (R09249, EC 2.5.1.91). Catalysed by decaprenyl-diphosphate synthase subunit 1: PDSS1 (101925968); decaprenyl-diphosphate synthase subunit 2: PDSS2 (102119719).
- trans,trans-Farnesyl diphosphate => S-Farnesyl protein. trans,trans-Farnesyl diphosphate + Protein-cysteine <=> S-Farnesyl protein + Diphosphate (R09844, EC 2.5.1.58). Catalysed by protein farnesyltransferase subunit beta: FNTB (101865967); protein farnesyltransferase/geranylgeranyltransferase type-1 subunit alpha: FNTA (101866500).
- S-Farnesyl protein => Protein C-terminal S-farnesyl-L-cysteine. S-Farnesyl protein + H2O <=> Protein C-terminal S-farnesyl-L-cysteine + Peptide (R09845, EC 3.4.24.84). Catalysed by STE24 endopeptidase: ZMPSTE24 (102124521); intramembrane prenyl-peptidase: RCE1 (102116161).
- Protein C-terminal S-farnesyl-L-cysteine => Protein C-terminal S-farnesyl-L-cysteine methyl ester. S-Adenosyl-L-methionine + Protein C-terminal S-farnesyl-L-cysteine <=> S-Adenosyl-L-homocysteine + Protein C-terminal S-farnesyl-L-cysteine methyl ester (R04496, EC 2.1.1.100). Catalysed by protein-S-isoprenylcysteine O-methyltransferase: ICMT (102143064).
- Farnesylcysteine => 2-trans,6-trans-Farnesal. Farnesylcysteine + Oxygen + H2O <=> 2-trans,6-trans-Farnesal + L-Cysteine + Hydrogen peroxide (R09562, EC 1.8.3.5, 1.8.3.6). Catalysed by prenylcysteine oxidase / farnesylcysteine lyase: PCYOX1 (101926201).

[Compounds on the reference map, across all species]
Pyruvate; Acetyl-CoA; D-Glyceraldehyde 3-phosphate; Isopentenyl diphosphate; Dimethylallyl diphosphate; Acetoacetyl-CoA; Geranyl diphosphate; Geranylgeranyl diphosphate; (S)-3-Hydroxy-3-methylglutaryl-CoA; (R)-Mevalonate; trans,trans-Farnesyl diphosphate; (R)-5-Phosphomevalonate; (2E,6E)-Farnesol; (R)-5-Diphosphomevalonate; all-trans-Hexaprenyl diphosphate; cis-1,4-Polyisoprene; 2-trans,6-trans-Farnesal; all-trans-Nonaprenyl diphosphate; all-trans-Octaprenyl diphosphate; all-trans-Heptaprenyl diphosphate; Protein C-terminal S-farnesyl-L-cysteine; di-trans,poly-cis-Undecaprenyl diphosphate; Protein C-terminal S-farnesyl-L-cysteine methyl ester; Phytyl diphosphate; ditrans,polycis-Polyprenyl diphosphate; Polyprenol; 2-C-Methyl-D-erythritol 4-phosphate; 4-(Cytidine 5'-diphospho)-2-C-methyl-D-erythritol; 2-Phospho-4-(cytidine 5'-diphospho)-2-C-methyl-D-erythritol; 1-Deoxy-D-xylulose 5-phosphate; 2-C-Methyl-D-erythritol 2,4-cyclodiphosphate; 1-Hydroxy-2-methyl-2-butenyl 4-diphosphate; Isoprene; 2-cis,6-trans-Farnesyl diphosphate; all-trans-Decaprenyl diphosphate; trans,octacis-Decaprenyl diphosphate; Farnesylcysteine; 2-cis,6-cis-Farnesyl diphosphate; tritrans,heptacis-Undecaprenyl diphosphate; trans,polycis-Polyprenyl diphosphate; S-Farnesyl protein; trans,trans-Farnesyl phosphate; Isopentenyl phosphate; (R)-Mevalonate 3-phosphate; (R)-Mevalonate 3,5-bisphosphate; trans-Anhydromevalonate 5-phosphate

Name of this pathway: Terpenoid backbone biosynthesis - Macaca fascicularis (crab-eating macaque)
KEGG pathway mcf00900
Class: Metabolism > Metabolism of terpenoids and polyketides

Terpenoids, also known as isoprenoids, are a large class of natural products consisting of isoprene (C5) units. There are two biosynthetic pathways, the mevalonate pathway and the non-mevalonate pathway or the MEP/DOXP pathway, for the terpenoid building blocks: isopentenyl diphosphate (IPP) and dimethylallyl diphosphate (DMAPP). The action of prenyltransferases then generates higher-order building blocks: geranyl diphosphate (GPP), farsenyl diphosphate (FPP), and geranylgeranyl diphosphate (GGPP), which are the precursors of monoterpenoids (C10), sesquiterpenoids (C15), and diterpenoids (C20), respectively. Condensation of these building blocks gives rise to the precursors of sterols (C30) and carotenoids (C40). The MEP/DOXP pathway is absent in higher animals and fungi, but in green plants the MEP/DOXP and mevalonate pathways co-exist in separate cellular compartments. The MEP/DOXP pathway, operating in the plastids, is responsible for the formation of essential oil monoterpenes and linalyl acetate, some sesquiterpenes, diterpenes, and carotenoids and phytol. The mevalonate pathway, operating in the cytosol, gives rise to triterpenes, sterols, and most sesquiterpenes.

[Modules complete in this genome]
- C10-C20 isoprenoid biosynthesis, non-plant eukaryotes (M00367)
- C5 isoprenoid biosynthesis, mevalonate pathway (M00095)

[Related pathways]
- Glycolysis / Gluconeogenesis; Steroid biosynthesis; Ubiquinone and other terpenoid-quinone biosynthesis; Cysteine and methionine metabolism; N-Glycan biosynthesis

[References]
- Lange BM and Ghassemian M. Genome organization in Arabidopsis thaliana: a survey for genes involved in isoprenoid and chlorophyll metabolism. Plant Mol Biol 51:925-48 (2003) doi:10.1023/A:1023005504702
- Saiki R et al. Characterization of solanesyl and decaprenyl diphosphate synthases in mice and humans. FEBS J 272:5606-22 (2005) doi:10.1111/j.1742-4658.2005.04956.x
- Sato M et al. The yeast RER2 gene, identified by endoplasmic reticulum protein localization mutations, encodes cis-prenyltransferase, a key enzyme in dolichol synthesis. Mol Cell Biol 19:471-83 (1999) PMID:9858571
- Vannice JC et al. Identification in Haloferax volcanii of phosphomevalonate decarboxylase and isopentenyl phosphate kinase as catalysts of the terminal enzyme reactions in an  archaeal alternate mevalonate pathway. J Bacteriol 196:1055-63 (2014) doi:10.1128/JB.01230-13
